Chromatin organisation > post-translational histone modification > histone acetylation > histone acetyltransferase (HAC/HPCAT)
Aquilegia oxysepala, MapMan bin assignment (PLAZA 5.0)

Identifier: 12.3.1.2
Parent bin: Chromatin organisation > post-translational histone modification > histone acetylation

Genes assigned to this bin (3):
- Aqoxy3G00371
- Aqoxy7G02531
- Aqoxy7G02557
